A KEGG organism pathway
Organism: Burkholderia ubonensis (Prokaryotes > Bacteria > Betaproteobacteria > Burkholderia)
Derived from the reference map by orthology, which does not show that the pathway is active here.

[Reaction sequence 1]
Step 1: Acetyl-CoA <=> Acetyl phosphate. Acetyl-CoA + Orthophosphate <=> CoA + Acetyl phosphate (R00230, EC 2.3.1.8). Catalysed by phosphate acetyltransferase: BW23_5649.
Step 2: Acetyl phosphate <=> Acetate. ATP + Acetate <=> ADP + Acetyl phosphate (R00315, EC 2.7.2.1). Catalysed by acetate kinase: ackA (BW23_5648).

[Reaction sequence 2 (genes listed for only part of it)]
Step 1: Acetyl-CoA => Pyruvate. Reaction R01196 or R10866. No gene is listed for this step.
Step 2: Pyruvate => Phosphoenolpyruvate. ATP + Pyruvate + H2O <=> AMP + Phosphoenolpyruvate + Orthophosphate (R00199, EC 2.7.9.2). Catalysed by pyruvate, water dikinase: ppsA (BW23_2995).
Step 3: Phosphoenolpyruvate => Oxaloacetate. Orthophosphate + Oxaloacetate <=> H2O + Phosphoenolpyruvate + CO2 (R00345, EC 4.1.1.31). Catalysed by phosphoenolpyruvate carboxylase: BW23_2460.
Step 4: Oxaloacetate => (S)-Malate. (S)-Malate + NAD+ <=> Oxaloacetate + NADH + H+ (R00342, EC 1.1.1.37). Catalysed by malate dehydrogenase: mdh (BW23_4688).
Step 5: (S)-Malate <=> Fumarate. (S)-Malate <=> Fumarate + H2O (R01082, EC 4.2.1.2). Catalysed by fumarate hydratase, class I: BW23_2672; fumarate hydratase, class II: fumC (BW23_642).
Step 6: Fumarate <=> Succinate. Quinone + Succinate <=> Hydroquinone + Fumarate (R02164, EC 1.3.5.1). Catalysed by succinate dehydrogenase flavoprotein subunit: sdhA (BW23_4692); succinate dehydrogenase iron-sulfur subunit: BW23_4693; succinate dehydrogenase cytochrome b subunit: sdhC (BW23_4690); succinate dehydrogenase membrane anchor subunit: sdhD (BW23_4691).
Step 7: Succinate => Succinyl-CoA. ATP + Succinate + CoA <=> ADP + Orthophosphate + Succinyl-CoA (R00405, EC 6.2.1.5). Catalysed by succinyl-CoA synthetase alpha subunit: sucD (BW23_2249); succinyl-CoA synthetase beta subunit: sucC (BW23_2248).
Step 8: Succinyl-CoA => 2-Oxoglutarate. Reaction R01197. No gene is listed for this step.
Step 9: 2-Oxoglutarate => Isocitrate. Isocitrate + NADP+ <=> 2-Oxoglutarate + CO2 + NADPH + H+ (R00267, EC 1.1.1.42). Catalysed by isocitrate dehydrogenase: icd (BW23_2362), BW23_2363.
Step 10: Isocitrate => cis-Aconitate. Isocitrate <=> cis-Aconitate + H2O (R01900, EC 4.2.1.3). Catalysed by aconitate hydratase 2 / 2-methylisocitrate dehydratase: acnB (BW23_4277); aconitate hydratase A / 2-methylisocitrate dehydratase: acnA (BW23_4684).
Step 11: cis-Aconitate => Citrate. Citrate <=> cis-Aconitate + H2O (R01325, EC 4.2.1.3). Catalysed by aconitate hydratase 2 / 2-methylisocitrate dehydratase: acnB; aconitate hydratase A / 2-methylisocitrate dehydratase: acnA.
Step 12: Citrate => (3S)-Citryl-CoA. Reaction R01322. No gene is listed for this step.
Step 13: (3S)-Citryl-CoA => Oxaloacetate + Acetyl-CoA. Reaction R00354. No gene is listed for this step.

[Further reactions]
* Acetyl-CoA => Malonyl-CoA. ATP + Acetyl-CoA + HCO3- <=> ADP + Orthophosphate + Malonyl-CoA (R00742, EC 6.4.1.2). Catalysed by acetyl-CoA carboxylase, biotin carboxylase subunit: accC (BW23_1132); acetyl-CoA carboxylase carboxyl transferase subunit alpha: accA (BW23_2906); acetyl-CoA carboxylase carboxyl transferase subunit beta: accD (BW23_4723); acetyl-CoA carboxylase biotin carboxyl carrier protein: accB (BW23_1131).
* 3-Methylfumaryl-CoA => (3S)-Citramalyl-CoA. 3-Methylfumaryl-CoA + H2O <=> (3S)-Citramalyl-CoA (R09282, EC 4.2.1.153). Catalysed by 3-methylfumaryl-CoA hydratase: BW23_6273.
* Acetoacetyl-CoA => Acetyl-CoA. 2 Acetyl-CoA <=> CoA + Acetoacetyl-CoA (R00238, EC 2.3.1.9). Catalysed by acetyl-CoA C-acetyltransferase: BW23_1953, BW23_2120, BW23_3195, BW23_3204, BW23_6235, BW23_6256.
* 10-Formyltetrahydrofolate => 5,10-Methenyltetrahydrofolate. 5,10-Methenyltetrahydrofolate + H2O <=> 10-Formyltetrahydrofolate + H+ (R01655, EC 3.5.4.9). Catalysed by methylenetetrahydrofolate dehydrogenase (NADP+) / methenyltetrahydrofolate cyclohydrolase: BW23_2776.
* 5,10-Methenyltetrahydrofolate => 5,10-Methylenetetrahydrofolate. 5,10-Methylenetetrahydrofolate + NADP+ <=> 5,10-Methenyltetrahydrofolate + NADPH (R01220, EC 1.5.1.5). Catalysed by methylenetetrahydrofolate dehydrogenase (NADP+) / methenyltetrahydrofolate cyclohydrolase: BW23_2776.
* 5,10-Methylenetetrahydrofolate => 5-Methyltetrahydrofolate. 5-Methyltetrahydrofolate + NAD+ <=> 5,10-Methylenetetrahydrofolate + NADH + H+ (R07168, EC 1.5.1.54). Catalysed by methylenetetrahydrofolate reductase (NADH): metF (BW23_1482).
* Acetate => Acetyl-CoA. ATP + Acetate + CoA <=> AMP + Diphosphate + Acetyl-CoA (R00235, EC 6.2.1.1). Catalysed by acetyl-CoA synthetase: acs (BW23_2675), BW23_3395, BW23_403, acs (BW23_5613), BW23_6237.

The pathway described above: Carbon fixation pathways in prokaryotes - Burkholderia ubonensis
KEGG pathway bub00720
Class: Metabolism > Energy metabolism

[Modules complete in this genome]
* Phosphate acetyltransferase-acetate kinase pathway, acetyl-CoA => acetate (M00579)
